Vesicle trafficking > Golgi-ER retrograde trafficking > Coat protein I (COPI) coatomer machinery > coat protein complex > subunit epsilon
Ceratophyllum demersum, MapMan bin assignment (PLAZA 5.0)

Identifier: 22.2.1.1.3
Parent bin: Vesicle trafficking > Golgi-ER retrograde trafficking > Coat protein I (COPI) coatomer machinery > coat protein complex

Genes assigned to this bin (2):
- CDE02G1412
- CDE06G2577
